Molybdopterin biosynthesis in Anabas testudineus

Class: Cofactor biosynthesis. Proteins placed by automatic annotation (unreviewed entries).

Member: molybdopterin synthase (EC 2.8.1.12). Genes: MOCS2 (A0A3Q1JFD3)
  2 [molybdopterin-synthase sulfur-carrier protein]-C-terminal-Gly-aminoethanethioate + cyclic pyranopterin phosphate + H2O = molybdopterin + 2 [molybdopterin-synthase sulfur-carrier protein]-C-terminal Gly-Gly + 2 H(+) [RHEA:26333]
Member: molybdopterin molybdotransferase (EC 2.10.1.1); molybdopterin adenylyltransferase (EC 2.7.7.75). Genes: ENSATEG00000012938.3 (A0A3Q1IF02), ENSATEG00000017456.3 (A0A3Q1ITB1)
  adenylyl-molybdopterin + molybdate = Mo-molybdopterin + AMP + H(+) [RHEA:35047]
  molybdopterin + ATP + H(+) = adenylyl-molybdopterin + diphosphate [RHEA:31331]
Member: molybdopterin-synthase adenylyltransferase (EC 2.7.7.80); molybdopterin synthase sulfurtransferase (EC 2.8.1.11). Genes: MOCS3 (A0A3Q1HYH6)
  [molybdopterin-synthase sulfur-carrier protein]-C-terminal Gly-Gly + ATP + H(+) = [molybdopterin-synthase sulfur-carrier protein]-C-terminal Gly-Gly-AMP + diphosphate [RHEA:43616]
  [molybdopterin-synthase sulfur-carrier protein]-C-terminal Gly-Gly-AMP + S-sulfanyl-L-cysteinyl-[cysteine desulfurase] + AH2 = [molybdopterin-synthase sulfur-carrier protein]-C-terminal-Gly-aminoethanethioate + L-cysteinyl-[cysteine desulfurase] + A + AMP + 2 H(+) [RHEA:48612]
Member: cyclic pyranopterin monophosphate synthase (EC 4.6.1.17); GTP 3',8-cyclase (EC 4.1.99.22). Genes: MOCS1 (A0A3Q1IGF0)
  (8S)-3',8-cyclo-7,8-dihydroguanosine 5'-triphosphate = cyclic pyranopterin phosphate + diphosphate [RHEA:49580]
  GTP + AH2 + S-adenosyl-L-methionine = (8S)-3',8-cyclo-7,8-dihydroguanosine 5'-triphosphate + 5'-deoxyadenosine + L-methionine + A + H(+) [RHEA:49576]
Other members. Genes: MOCS2 (A0A3Q1KEH0)
